AMP biosynthesis via salvage pathway in Bubo bubo

Class: Purine metabolism. Proteins placed by automatic annotation (unreviewed entries).

Sub-pathway: AMP from adenine
Step 1 of 1: adenine phosphoribosyltransferase (EC 2.4.2.7). Genes: ENSBOBG00000003505.1 (A0A8C0ERC9)
  AMP + diphosphate = 5-phospho-alpha-D-ribose 1-diphosphate + adenine [RHEA:16609]

Sub-pathway: AMP from adenosine
Step 1 of 1: adenosine kinase (EC 2.7.1.20). Genes: ENSBOBG00000009227.1 (A0A8C0F9G1)
  adenosine + ATP = AMP + ADP + H(+) [RHEA:20824]
